Organism: Faecalibacterium hattorii. Proteins placed by automatic annotation (unreviewed entries).

Member: thymidylate synthase (FAD) (EC 2.1.1.148). Genes: thyX (C4N23_05940, A0A329UKB0)
  dUMP + (6R)-5,10-methylene-5,6,7,8-tetrahydrofolate + NADPH + H(+) = dTMP + (6S)-5,6,7,8-tetrahydrofolate + NADP(+) [RHEA:29043]

Pathway: dTTP biosynthesis (pyrimidine metabolism) in Faecalibacterium hattorii.
